Organism: Actinomyces urogenitalis DSM 15434. Proteins placed by automatic annotation (unreviewed entries).

Sub-pathway: D-ribose 5-phosphate from beta-D-ribopyranose
Step 2 of 2: ribokinase (EC 2.7.1.15). Genes: rbsK (HMPREF0058_1163, C0W5L9)
  D-ribose + ATP = D-ribose 5-phosphate + ADP + H(+) [RHEA:13697]

Pathway: D-ribose degradation (carbohydrate metabolism) in Actinomyces urogenitalis DSM 15434.
